Tricarboxylic acid cycle in Bifidobacterium apousia

Class: Carbohydrate metabolism. Proteins placed by automatic annotation (unreviewed entries).

Sub-pathway: isocitrate from oxaloacetate
Step 1 of 2: citrate synthase (unknown stereospecificity) (EC 2.3.3.16); citrate (Si)-synthase (EC 2.3.3.1). Genes: FPK30_02510 (A0A556R6D5)
  oxaloacetate + acetyl-CoA + H2O = citrate + CoA + H(+) [RHEA:16845]
Step 2 of 2: aconitate hydratase (EC 4.2.1.3). Genes: acnA (FPK30_04985, A0A556R474)
  citrate = D-threo-isocitrate [RHEA:10336]

Sub-pathway: succinate from succinyl-CoA (ligase route)
Step 1 of 1: succinate--CoA ligase (ADP-forming) (EC 6.2.1.5). Genes: sucD (FPK30_07510, A0A556R1G9)
  succinate + ATP + CoA = succinyl-CoA + ADP + phosphate [RHEA:17661]
Step 1 of 1: succinate--CoA ligase (ADP-forming) (EC 6.2.1.5); succinate--CoA ligase (GDP-forming) (EC 6.2.1.4). Genes: sucC (FPK30_07515, A0A556R1H7)
  succinate + ATP + CoA = succinyl-CoA + ADP + phosphate [RHEA:17661]
  GTP + succinate + CoA = succinyl-CoA + GDP + phosphate [RHEA:22120]
